Organism: Trichoderma asperellum CBS 433.97. Proteins placed by automatic annotation (unreviewed entries).

Other members. Genes: M441DRAFT_160355 (A0A2T3ZG87)

Pathway: iron-sulfur cluster biosynthesis (cofactor biosynthesis) in Trichoderma asperellum CBS 433.97.
